One subsystem of EMBL GEMs Yangia pacifica DSM 26894, a genome-scale metabolic model of Yangia pacifica DSM 26894: 137 reactions and 137 genes (part 1 of 2).
The model file names no subsystems; reactions are grouped by the subsystem or pathway that their identifiers have in BiGG, VMH, KEGG or MetaCyc, so a group may be only a fragment of its pathway.

1. 2-Acyl-sn-glycero-3-phosphatidate (n-C14:1) transporter via facilitated diffusion (periplasm)
   2-tetradec-7-enoyl-sn-glycerol 3-phosphate [periplasm] → 2-tetradec-7-enoyl-sn-glycerol 3-phosphate [cytosol]

2. 2-Acyl-sn-glycero-3-phosphoethanolamine (n-C12:0) transporter via facilitated diffusion (periplasm)
   2-Acyl-sn-glycero-3-phosphoethanolamine (n-C12:0) [periplasm] → 2-Acyl-sn-glycero-3-phosphoethanolamine (n-C12:0) [cytosol]

3. 2-Acyl-sn-glycero-3-phosphoethanolamine (n-C14:0) transporter via facilitated diffusion (periplasm)
   2-Acyl-sn-glycero-3-phosphoethanolamine (n-C14:0) [periplasm] → 2-Acyl-sn-glycero-3-phosphoethanolamine (n-C14:0) [cytosol]

4. 2-Acyl-sn-glycero-3-phosphoethanolamine (n-C14:1) transporter via facilitated diffusion (periplasm)
   2-Acyl-sn-glycero-3-phosphoethanolamine (n-C14:1) [periplasm] → 2-Acyl-sn-glycero-3-phosphoethanolamine (n-C14:1) [cytosol]

5. 2-Acyl-sn-glycero-3-phosphoethanolamine (n-C16:1) transporter via facilitated diffusion (periplasm)
   2-Acyl-sn-glycero-3-phosphoethanolamine (n-C16:1) [periplasm] → 2-Acyl-sn-glycero-3-phosphoethanolamine (n-C16:1) [cytosol]

6. 2-Acyl-sn-glycero-3-phosphoethanolamine (n-C18:1) transporter via facilitated diffusion (periplasm)
   2-Acyl-sn-glycero-3-phosphoethanolamine (n-C18:1) [periplasm] → 2-Acyl-sn-glycero-3-phosphoethanolamine (n-C18:1) [cytosol]

7. 2DHGLCNkt tpp
   H+ [periplasm] + 2-Dehydro-D-gluconate [periplasm] → H+ [cytosol] + 2-Dehydro-D-gluconate [cytosol]

8. DHCINM transport via diffusion   periplasm
   3,4-Dihydroxy-trans-cinnamate [periplasm] ⇌ 3,4-Dihydroxy-trans-cinnamate [cytosol]

9. H+/Isovalerate symport (periplasm)
   H+ [periplasm] + 3-Methylbutanoic acid [periplasm] → H+ [cytosol] + 3-Methylbutanoic acid [cytosol]
   Genes: WP_092429990.1

10. Na+/Isovalerate symport (periplasm)
   Sodium [periplasm] + 3-Methylbutanoic acid [periplasm] → Sodium [cytosol] + 3-Methylbutanoic acid [cytosol]
   Genes: WP_092429990.1

11. 4-hydroxybenzoaldehyde transport in via proton symport  (periplasm)
   H+ [periplasm] + 4-Hydroxybenzaldehyde [periplasm] → H+ [cytosol] + 4-Hydroxybenzaldehyde [cytosol]

12. 4 hydroxyphenylacetate transport in via proton symport periplasm
   H+ [periplasm] + 4-Hydroxyphenylacetate [periplasm] → H+ [cytosol] + 4-Hydroxyphenylacetate [cytosol]
   Genes: WP_092430321.1

13. Acetate reversible transport via proton symport (periplasm)
   Acetate [periplasm] + H+ [periplasm] ⇌ Acetate [cytosol] + H+ [cytosol]
   Genes: WP_092429990.1

14. Na+/Acetate symport (periplasm)
   Acetate [periplasm] + Sodium [periplasm] ⇌ Acetate [cytosol] + Sodium [cytosol]
   Genes: WP_092429990.1

15. Adenosine transport in via proton symport (periplasm)
   Adenosine [periplasm] + H+ [periplasm] ⇌ Adenosine [cytosol] + H+ [cytosol]

16. D-alanyl-D-alanine (DalaDala) transport via ABC system (periplasm)
   ATP [cytosol] + H2O [cytosol] + D-Alanyl-D-alanine [periplasm] → ADP [cytosol] + D-Alanyl-D-alanine [cytosol] + H+ [cytosol] + Phosphate [cytosol]
   Genes: (WP_092426679.1 and WP_092427329.1 and WP_092427383.1 and WP_092427385.1 and WP_092427403.1) or (WP_092427329.1 and WP_092427383.1 and WP_092427385.1 and WP_092427389.1 and WP_092427403.1) or (WP_092427329.1 and WP_092427383.1 and WP_092427387.1 and WP_092427389.1 and WP_092427495.1) or (WP_092427329.1 and WP_092427383.1 and WP_092427389.1 and WP_092427403.1 and WP_092428159.1) or (WP_092427329.1 and WP_092427385.1 and WP_092427389.1 and WP_092427403.1 and WP_092429756.1)

17. Arsenite transporter via sodium antiport (periplasm)
   Arsenite [cytosol] + Sodium [periplasm] → Sodium [cytosol] + Arsenite [periplasm]
   Genes: WP_092427485.1

18. L-aspartate transport via ABC system (periplasm), EC 3.6.3.21
   ATP [cytosol] + H2O [cytosol] + L-Aspartate [periplasm] → ADP [cytosol] + L-Aspartate [cytosol] + H+ [cytosol] + Phosphate [cytosol]
   Genes: WP_092423334.1 and WP_092423338.1 and WP_092423340.1 and WP_092427439.1

19. L-aspartate transport in via proton symport (periplasm)
   L-Aspartate [periplasm] + H+ [periplasm] → L-Aspartate [cytosol] + H+ [cytosol]
   Genes: WP_092425732.1

20. Butanol transport via proton symport (periplasm)
   H+ [periplasm] + Butanol [periplasm] ⇌ H+ [cytosol] + Butanol [cytosol]

21. Butanesulfonate transport via ABC system (periplasm)
   ATP [cytosol] + H2O [cytosol] + Butanesulfonate [periplasm] → ADP [cytosol] + Butanesulfonate [cytosol] + H+ [cytosol] + Phosphate [cytosol]
   Genes: WP_092424288.1 and WP_092424958.1 and WP_092424960.1

22. Butyrate transport via proton symport, reversible (periplasm)
   Butyrate (n-C4:0) [periplasm] + H+ [periplasm] ⇌ Butyrate (n-C4:0) [cytosol] + H+ [cytosol]
   Genes: WP_092429990.1

23. Butyrate transport via sodium symport (periplasm)
   Butyrate (n-C4:0) [periplasm] + Sodium [periplasm] → Butyrate (n-C4:0) [cytosol] + Sodium [cytosol]
   Genes: WP_092429990.1

24. Benzaldehyde transport in via proton symport (periplasm)
   H+ [periplasm] + Benzaldehyde [periplasm] → H+ [cytosol] + Benzaldehyde [cytosol]

25. Calcium transport via ABC system (periplasm), EC 3.6.3.8
   ATP [cytosol] + H2O [cytosol] + Calcium [periplasm] → ADP [cytosol] + Calcium [cytosol] + H+ [cytosol] + Phosphate [cytosol]
   Genes: WP_092419036.1

26. L-Cysteinylglycine (Cys-Gly) transport via ABC system (periplasm)
   ATP [cytosol] + H2O [cytosol] + Cys-Gly [periplasm] → ADP [cytosol] + Cys-Gly [cytosol] + H+ [cytosol] + Phosphate [cytosol]
   Genes: (WP_092426679.1 and WP_092427329.1 and WP_092427383.1 and WP_092427385.1 and WP_092427403.1) or (WP_092427329.1 and WP_092427383.1 and WP_092427385.1 and WP_092427389.1 and WP_092427403.1) or (WP_092427329.1 and WP_092427383.1 and WP_092427389.1 and WP_092427403.1 and WP_092428159.1) or (WP_092427329.1 and WP_092427385.1 and WP_092427389.1 and WP_092427403.1 and WP_092429756.1)

27. Choline transport via ABC system (periplasm)
   ATP [cytosol] + H2O [cytosol] + Choline [periplasm] → ADP [cytosol] + Choline [cytosol] + H+ [cytosol] + Phosphate [cytosol]
   Genes: WP_092424991.1 and WP_092424994.1 and WP_092424996.1 and WP_092425504.1

28. Choline transport via proton symport (periplasm)
   Choline [periplasm] + H+ [periplasm] → Choline [cytosol] + H+ [cytosol]
   Genes: WP_092428371.1

29. Citrate transport via succinate antiport (periplasm)
   Succinate [cytosol] + Citrate [periplasm] → Citrate [cytosol] + Succinate [periplasm]
   Genes: WP_092425188.1

30. CO2 transporter via diffusion (periplasm)
   CO2 [periplasm] ⇌ CO2 [cytosol]
   Genes: none (spontaneous)

31. Cytidine transport in via proton symport (periplasm)
   Cytidine [periplasm] + H+ [periplasm] ⇌ Cytidine [cytosol] + H+ [cytosol]

32. D-alanine transport in via proton symport (periplasm)
   D-Alanine [periplasm] + H+ [periplasm] → D-Alanine [cytosol] + H+ [cytosol]

33. Ethanesulfonate transport via ABC system (periplasm)
   ATP [cytosol] + H2O [cytosol] + Ethanesulfonate [periplasm] → ADP [cytosol] + Ethanesulfonate [cytosol] + H+ [cytosol] + Phosphate [cytosol]
   Genes: (WP_092424288.1 and WP_092426866.1 and WP_092429531.1) or (WP_092424956.1 and WP_092424958.1 and WP_092424960.1)

34. Ethanol reversible transport via diffusion (periplasm)
   Ethanol [periplasm] ⇌ Ethanol [cytosol]
   Genes: none (spontaneous)

35. Fatty-acid--CoA ligase (isobutanoate transport via vectoral Co-A coupling)
   ATP [cytosol] + CoA [cytosol] + H+ [periplasm] + Isobutyrate [periplasm] → AMP [cytosol] + H+ [cytosol] + Diphosphate [cytosol] + Isobutyryl-CoA [cytosol]

36. Enterochelin transport2 via ABC system periplasm
   ATP [cytosol] + Enterochelin [cytosol] + H2O [cytosol] → ADP [cytosol] + H+ [cytosol] + Phosphate [cytosol] + Enterochelin [periplasm]
   Genes: WP_092419703.1 or WP_092427963.1

37. Ferulate transport via diffusion   periplasm
   Ferulate [periplasm] ⇌ Ferulate [cytosol]

38. Sn-glycerol-3-phosphocholine transport via ABC system (periplasm)
   ATP [cytosol] + H2O [cytosol] + Sn-Glycero-3-phosphocholine [periplasm] → ADP [cytosol] + Sn-Glycero-3-phosphocholine [cytosol] + H+ [cytosol] + Phosphate [cytosol]
   Genes: (WP_092419122.1 and WP_092419124.1 and WP_092419126.1 and WP_092419128.1) or (WP_092419122.1 and WP_092419124.1 and WP_092419126.1 and WP_092428965.1) or (WP_092419124.1 and WP_092419126.1 and WP_092419128.1 and WP_092427507.1)

39. Sn-glycerol-3-phosphoethanolamine transport via ABC system (periplasm)
   ATP [cytosol] + H2O [cytosol] + Sn-Glycero-3-phosphoethanolamine [periplasm] → ADP [cytosol] + Sn-Glycero-3-phosphoethanolamine [cytosol] + H+ [cytosol] + Phosphate [cytosol]
   Genes: (WP_092419122.1 and WP_092419124.1 and WP_092419126.1 and WP_092419128.1) or (WP_092419122.1 and WP_092419124.1 and WP_092419126.1 and WP_092428965.1) or (WP_092419124.1 and WP_092419126.1 and WP_092419128.1 and WP_092427507.1)

40. Sn-glycerol-3-phosphoglycerol transport via ABC system (periplasm)
   ATP [cytosol] + H2O [cytosol] + Glycerophosphoglycerol [periplasm] → ADP [cytosol] + Glycerophosphoglycerol [cytosol] + H+ [cytosol] + Phosphate [cytosol]
   Genes: (WP_092419122.1 and WP_092419124.1 and WP_092419126.1 and WP_092419128.1) or (WP_092419122.1 and WP_092419124.1 and WP_092419126.1 and WP_092428965.1) or (WP_092419124.1 and WP_092419126.1 and WP_092419128.1 and WP_092427507.1)

41. Sn-glycerol-3-phosphoethanolamine transport via ABC system (periplasm)
   ATP [cytosol] + H2O [cytosol] + Sn-Glycero-3-phospho-1-inositol [periplasm] → ADP [cytosol] + Sn-Glycero-3-phospho-1-inositol [cytosol] + H+ [cytosol] + Phosphate [cytosol]
   Genes: (WP_092419122.1 and WP_092419124.1 and WP_092419126.1 and WP_092419128.1) or (WP_092419122.1 and WP_092419124.1 and WP_092419126.1 and WP_092428965.1) or (WP_092419124.1 and WP_092419126.1 and WP_092419128.1 and WP_092427507.1)

42. Sn-glycerol-3-phosphoserine transport via ABC system (periplasm)
   ATP [cytosol] + H2O [cytosol] + Glycerophosphoserine [periplasm] → ADP [cytosol] + Glycerophosphoserine [cytosol] + H+ [cytosol] + Phosphate [cytosol]
   Genes: (WP_092419122.1 and WP_092419124.1 and WP_092419126.1 and WP_092419128.1) or (WP_092419122.1 and WP_092419124.1 and WP_092419126.1 and WP_092428965.1) or (WP_092419124.1 and WP_092419126.1 and WP_092419128.1 and WP_092427507.1)

43. D-galactose transport via ABC system (periplasm), EC 3.6.3.17
   ATP [cytosol] + H2O [cytosol] + D-Galactose [periplasm] → ADP [cytosol] + D-Galactose [cytosol] + H+ [cytosol] + Phosphate [cytosol]
   Genes: (WP_092419050.1 and WP_092422931.1 and WP_092422933.1 and WP_092423267.1) or (WP_092422931.1 and WP_092422933.1 and WP_092423267.1 and WP_092423269.1)

44. L-galactonate transport via proton symport (periplasm)
   L-Galactonate [periplasm] + H+ [periplasm] → L-Galactonate [cytosol] + H+ [cytosol]

45. D-glucose transport via ABC system (periplasm), EC 3.6.3.17
   ATP [cytosol] + H2O [cytosol] + D-Glucose [periplasm] → ADP [cytosol] + D-Glucose [cytosol] + H+ [cytosol] + Phosphate [cytosol]
   Genes: WP_092428339.1 and WP_092428341.1 and WP_092428343.1 and WP_092428345.1

46. D-gluconate transport via proton symport, reversible (periplasm)
   D-Gluconate [periplasm] + H+ [periplasm] ⇌ D-Gluconate [cytosol] + H+ [cytosol]

47. L-glutamine transport via ABC system (periplasm), EC 3.6.3.21
   ATP [cytosol] + H2O [cytosol] + L-Glutamine [periplasm] → ADP [cytosol] + L-Glutamine [cytosol] + H+ [cytosol] + Phosphate [cytosol]
   Genes: (WP_092430224.1 and WP_092430309.1) or (WP_092422885.1 and WP_092423511.1 and WP_092430309.1) or (WP_092423513.1 and WP_092428181.1 and WP_092428185.1) or (WP_092423513.1 and WP_092428185.1 and WP_092430309.1) or (WP_092421266.1 and WP_092421268.1 and WP_092421273.1 and WP_092421277.1 and WP_092421282.1)

48. L-glutamate transport via ABC system (periplasm), EC 3.6.3.21
   ATP [cytosol] + H2O [cytosol] + L-Glutamate [periplasm] → ADP [cytosol] + L-Glutamate [cytosol] + H+ [cytosol] + Phosphate [cytosol]
   Genes: WP_092423334.1 and WP_092423338.1 and WP_092423340.1 and WP_092427439.1

49. L-glutamate transport via proton symport, reversible (periplasm)
   L-Glutamate [periplasm] + H+ [periplasm] ⇌ L-Glutamate [cytosol] + H+ [cytosol]
   Genes: WP_092425732.1

50. Glycine betaine transport via ABC system (periplasm)
   ATP [cytosol] + H2O [cytosol] + Glycine betaine [periplasm] → ADP [cytosol] + Glycine betaine [cytosol] + H+ [cytosol] + Phosphate [cytosol]
   Genes: (WP_092420492.1 and WP_092420495.1 and WP_092420498.1) or (WP_092424991.1 and WP_092424994.1 and WP_092424996.1 and WP_092425504.1)

51. Sn-Glycerol 2-phosphate transport via ABC system (periplasm)
   ATP [cytosol] + H2O [cytosol] + Glycerol 2-phosphate [periplasm] → ADP [cytosol] + Glycerol 2-phosphate [cytosol] + H+ [cytosol] + Phosphate [cytosol]
   Genes: (WP_092419122.1 and WP_092419124.1 and WP_092419126.1 and WP_092419128.1) or (WP_092419122.1 and WP_092419124.1 and WP_092419126.1 and WP_092428965.1)

52. Sn-Glycerol 3-phosphate transport via ABC system (periplasm), EC 3.6.3.20
   ATP [cytosol] + H2O [cytosol] + Glycerol 3-phosphate [periplasm] → ADP [cytosol] + Glycerol 3-phosphate [cytosol] + H+ [cytosol] + Phosphate [cytosol]
   Genes: (WP_092419122.1 and WP_092419124.1 and WP_092419126.1 and WP_092419128.1) or (WP_092419122.1 and WP_092419124.1 and WP_092419126.1 and WP_092428965.1) or (WP_092419124.1 and WP_092419126.1 and WP_092419128.1 and WP_092427507.1)

53. Glycerol transport via channel (periplasm)
   Glycerol [cytosol] ⇌ Glycerol [periplasm]
   Genes: none (spontaneous)

54. Guanosine transport in via proton symport (periplasm)
   Guanosine [periplasm] + H+ [periplasm] → Guanosine [cytosol] + H+ [cytosol]

55. H2O transport via diffusion (periplasm)
   H2O [periplasm] ⇌ H2O [cytosol]
   Genes: WP_092429806.1 (can also be spontaneous)

56. L-histidine transport via ABC system (periplasm), EC 3.6.3.21
   ATP [cytosol] + H2O [cytosol] + L-Histidine [periplasm] → ADP [cytosol] + H+ [cytosol] + L-Histidine [cytosol] + Phosphate [cytosol]
   Genes: (WP_092430224.1 and WP_092430309.1) or (WP_092423334.1 and WP_092423338.1 and WP_092423340.1 and WP_092427439.1) or (WP_092423938.1 and WP_092427178.1 and WP_092427180.1 and WP_092427183.1) or (WP_092423938.1 and WP_092427178.1 and WP_092427183.1 and WP_092427293.1) or (WP_092421266.1 and WP_092421268.1 and WP_092421273.1 and WP_092421277.1 and WP_092421282.1)

57. L-isoleucine transport via ABC system (periplasm)
   ATP [cytosol] + H2O [cytosol] + L-Isoleucine [periplasm] → ADP [cytosol] + H+ [cytosol] + L-Isoleucine [cytosol] + Phosphate [cytosol]
   Genes: (WP_092423334.1 and WP_092423338.1 and WP_092423340.1 and WP_092427439.1) or (WP_092420593.1 and WP_092428083.1 and WP_092428255.1 and WP_092428257.1 and WP_092430885.1) or (WP_092426654.1 and WP_092426785.1 and WP_092428255.1 and WP_092428257.1 and WP_092430885.1) or (WP_092428255.1 and WP_092428257.1 and WP_092428259.1 and WP_092428261.1 and WP_092428389.1)

58. Isethionate transport via ABC system (periplasm)
   ATP [cytosol] + H2O [cytosol] + Isethionic acid [periplasm] → ADP [cytosol] + H+ [cytosol] + Isethionic acid [cytosol] + Phosphate [cytosol]
   Genes: (WP_092424288.1 and WP_092424958.1 and WP_092424960.1) or (WP_092424288.1 and WP_092426866.1 and WP_092429531.1) or (WP_092424956.1 and WP_092424958.1 and WP_092424960.1)

59. KDO(2)-lipid IV A transport via ABC system (periplasm)
   ATP [cytosol] + H2O [cytosol] + KDO(2)-lipid IV(A) [cytosol] → ADP [cytosol] + H+ [cytosol] + Phosphate [cytosol] + KDO(2)-lipid IV(A) [periplasm]
   Genes: WP_092423414.1 or WP_092426753.1

60. Lactose transport via proton aniport (periplasm)
   Lactose [cytosol] + H+ [periplasm] → H+ [cytosol] + Lactose [periplasm]
   Genes: WP_092420547.1 or WP_092422105.1

61. L-leucine transport via ABC system (periplasm)
   ATP [cytosol] + H2O [cytosol] + L-Leucine [periplasm] → ADP [cytosol] + H+ [cytosol] + L-Leucine [cytosol] + Phosphate [cytosol]
   Genes: (WP_092423334.1 and WP_092423338.1 and WP_092423340.1 and WP_092427439.1) or (WP_092426785.1 and WP_092428255.1 and WP_092428257.1 and WP_092430885.1) or (WP_092420593.1 and WP_092428083.1 and WP_092428255.1 and WP_092428257.1 and WP_092430885.1) or (WP_092421266.1 and WP_092421268.1 and WP_092421273.1 and WP_092421277.1 and WP_092421282.1) or (WP_092426654.1 and WP_092426785.1 and WP_092428255.1 and WP_092428257.1 and WP_092430885.1) or (WP_092428255.1 and WP_092428257.1 and WP_092428259.1 and WP_092428261.1 and WP_092428389.1)

62. Methanol reversible transport via diffusion (periplasm)
   Methanol [periplasm] ⇌ Methanol [cytosol]
   Genes: none (spontaneous)

63. Methanesulfonate transport via ABC system (periplasm)
   ATP [cytosol] + H2O [cytosol] + Methanesulfonate [periplasm] → ADP [cytosol] + H+ [cytosol] + Methanesulfonate [cytosol] + Phosphate [cytosol]
   Genes: (WP_092424288.1 and WP_092426866.1 and WP_092429531.1) or (WP_092424956.1 and WP_092424958.1 and WP_092424960.1)

64. Nitrate transport in via proton symport (periplasm)
   H+ [periplasm] + Nitrate [periplasm] → H+ [cytosol] + Nitrate [cytosol]
   Genes: WP_092431174.1

65. Ornithine transport via ABC system (periplasm), EC 3.6.3.21
   ATP [cytosol] + H2O [cytosol] + Ornithine [periplasm] → ADP [cytosol] + H+ [cytosol] + Ornithine [cytosol] + Phosphate [cytosol]
   Genes: (WP_092423938.1 and WP_092427178.1 and WP_092427183.1) or (WP_092423938.1 and WP_092427178.1 and WP_092427180.1 and WP_092427183.1) or (WP_092427178.1 and WP_092427180.1 and WP_092427183.1 and WP_092427186.1)

66. Oxalate:Formate antiporter (periplasm)
   Formate [cytosol] + Oxalate [periplasm] ⇌ Oxalate [cytosol] + Formate [periplasm]

67. Phosphatidate transport via ABC system (n-C12:0, periplasm)
   ATP [cytosol] + H2O [cytosol] + 1,2-didodecanoyl-sn-glycerol 3-phosphate [cytosol] → ADP [cytosol] + H+ [cytosol] + Phosphate [cytosol] + 1,2-didodecanoyl-sn-glycerol 3-phosphate [periplasm]
   Genes: WP_092423414.1 or WP_092426753.1

68. Phosphatidate transport via ABC system (n-C14:0, periplasm)
   ATP [cytosol] + H2O [cytosol] + 1,2-ditetradecanoyl-sn-glycerol 3-phosphate [cytosol] → ADP [cytosol] + H+ [cytosol] + Phosphate [cytosol] + 1,2-ditetradecanoyl-sn-glycerol 3-phosphate [periplasm]
   Genes: WP_092423414.1 or WP_092426753.1

69. Phosphatidate transport via ABC system (n-C14:1, periplasm)
   ATP [cytosol] + H2O [cytosol] + 1,2-ditetradec-7-enoyl-sn-glycerol 3-phosphate [cytosol] → ADP [cytosol] + H+ [cytosol] + Phosphate [cytosol] + 1,2-ditetradec-7-enoyl-sn-glycerol 3-phosphate [periplasm]
   Genes: WP_092423414.1 or WP_092426753.1

70. Phosphatidate transport via ABC system (n-C16:0, periplasm)
   ATP [cytosol] + H2O [cytosol] + 1,2-dihexadecanoyl-sn-glycerol 3-phosphate [cytosol] → ADP [cytosol] + H+ [cytosol] + Phosphate [cytosol] + 1,2-dihexadecanoyl-sn-glycerol 3-phosphate [periplasm]
   Genes: WP_092423414.1 or WP_092426753.1

71. Phosphatidate transport via ABC system (n-C16:1, periplasm)
   ATP [cytosol] + H2O [cytosol] + 1,2-dihexadec-9-enoyl-sn-glycerol 3-phosphate [cytosol] → ADP [cytosol] + H+ [cytosol] + Phosphate [cytosol] + 1,2-dihexadec-9-enoyl-sn-glycerol 3-phosphate [periplasm]
   Genes: WP_092423414.1 or WP_092426753.1

72. Phosphatidate transport via ABC system (n-C18:0, periplasm)
   ATP [cytosol] + H2O [cytosol] + 1,2-dioctadecanoyl-sn-glycerol 3-phosphate [cytosol] → ADP [cytosol] + H+ [cytosol] + Phosphate [cytosol] + 1,2-dioctadecanoyl-sn-glycerol 3-phosphate [periplasm]
   Genes: WP_092423414.1 or WP_092426753.1

Subsystem: Transport, Inner Membrane